Chorismate biosynthesis in Bordetella bronchiseptica RB50

Class: Metabolic intermediate biosynthesis. Proteins placed by automatic annotation (unreviewed entries).

Sub-pathway: chorismate from D-erythrose 4-phosphate and phosphoenolpyruvate
Step 1 of 7: 3-deoxy-7-phosphoheptulonate synthase (EC 2.5.1.54). Genes: aroG (BB1935, A0A0H3LKX7), aroG (BB2422, A0A0H3LSS9)
  D-erythrose 4-phosphate + phosphoenolpyruvate + H2O = 7-phospho-2-dehydro-3-deoxy-D-arabino-heptonate + phosphate [RHEA:14717]
